Protein neddylation in Cuscuta campestris

Class: Protein modification. Proteins placed by automatic annotation (unreviewed entries).

Other members. Genes: CCAM_LOCUS3949 (A0A484K8T8), CCAM_LOCUS7025 (A0A484KQ14), CCAM_LOCUS27087 (A0A484M915)
